Phosphatidylglycerol biosynthesis in Capra hircus

Class: Phospholipid metabolism. Proteins placed by automatic annotation (unreviewed entries).

Sub-pathway: phosphatidylglycerol from CDP-diacylglycerol
Step 1 of 2: CDP-diacylglycerol--glycerol-3-phosphate 1-phosphatidyltransferase (EC 2.7.8.5). Genes: PGS1 (A0A452G2X2)
  a CDP-1,2-diacyl-sn-glycerol + sn-glycerol 3-phosphate = a 1,2-diacyl-sn-glycero-3-phospho-(1'-sn-glycero-3'-phosphate) + CMP + H(+) [RHEA:12593]
